A KEGG organism pathway
Organism: Truepera radiovictrix (Prokaryotes > Bacteria > Deinococcota > Truepera)
The steps and any description are KEGG's general ones. This genome's genes are matched to them by orthology.

Reactions:
L-Tyrosine <=> 3-(4-Hydroxyphenyl)pyruvate. L-Tyrosine + 2-Oxoglutarate <=> 3-(4-Hydroxyphenyl)pyruvate + L-Glutamate (R00734, EC 2.6.1.1, 2.6.1.9). Catalysed by aspartate aminotransferase: Trad_2971; histidinol-phosphate aminotransferase: Trad_0378, Trad_0439.
Prephenate => 3-(4-Hydroxyphenyl)pyruvate. Prephenate + NAD+ <=> 3-(4-Hydroxyphenyl)pyruvate + CO2 + NADH + H+ (R01728, EC 1.3.1.12). Catalysed by prephenate dehydrogenase: Trad_2766.

Compounds on the reference map, across all species:
L-Tyrosine; L-Proline; Prephenate; 3-(4-Hydroxyphenyl)pyruvate; Coumermycin A1; Novobiocin; Clorobiocin; 3-Dimethylallyl-4-hydroxyphenylpyruvate; 3-Dimethylallyl-4-hydroxymandelic acid; 3-Dimethylallyl-4-hydroxybenzoate; 3-Dimethylallyl-4-hydroxybenzaldehyde; 3-Dimethylallyl-beta-hydroxy-L-tyrosyl-[pcp]; L-Tyrosyl-[pcp]; beta-Hydroxy-L-tyrosyl-[pcp]; beta-Keto-L-tyrosyl-[pcp]; 2-Hydroxy-beta-keto-L-tyrosyl-[pcp]; 3-Amino-4,7-dihydroxycoumarin; 3-Amino-4,7-dihydroxy-8-chlorocoumarin; L-Prolyl-[pcp]; Chlorobiocic acid; Novclobiocin 105; Novclobiocin 104; Novobiocic acid; Demethyldecarbamoylnovobiocin; Decarbamoylnovobiocin; 3-Methylpyrrole-2,4-dicarboxylic acid; Coumermic acid; Coumermycin D; dTDP-5-dimethyl-L-lyxose; Pyrrole-2-carbonyl-[pcp]; 8-Demethylnovobiocic acid; 5-[[(4,7-Dihydroxy-2-oxo-2H-1-benzopyran-3-yl)amino]carbonyl]-4-methyl-1H-pyrrole-3-carboxylate

This pathway is Novobiocin biosynthesis - Truepera radiovictrix.
KEGG pathway tra00401
Class: Metabolism > Biosynthesis of other secondary metabolites

Drugs:
Coumermycin (USAN)

Related pathways:
Arginine and proline metabolism; Phenylalanine, tyrosine and tryptophan biosynthesis; Polyketide sugar unit biosynthesis
